Pathway: beta-Lactam resistance - Polaribacter batillariae
KEGG pathway pbat01501
Organism: Polaribacter batillariae (Prokaryotes > Bacteria > Bacteroidota > Polaribacter)
The steps and any description are KEGG's general ones. This genome's genes are matched to them by orthology.
Class: Human Diseases > Drug resistance: antimicrobial

Interactions and regulation (reference wiring, genes placed by orthology):
  JL193_15075 [nagZ]/JL193_13610 [nagZ] indirectly inhibits JL193_04950 [blaI]/JL193_06340 [blaI].
  JL193_04950 [blaI]/JL193_06340 [blaI] represses expression of JL193_16860 [penP].
  blaOXA inhibits beta-Lactam antibiotics.
  beta-Lactam antibiotics inhibits JL193_07725 [mrcA], mrdA, JL193_05910 [ftsI] and JL193_10500 [tolC]/JL193_10750 [tolC].
  beta-Lactam antibiotics activates JL193_06345 [blaR1]/JL193_04935 [blaR1].
  JL193_06345 [blaR1]/JL193_04935 [blaR1] inhibits JL193_04950 [blaI]/JL193_06340 [blaI].
  JL193_16860 [penP] inhibits beta-Lactam antibiotics.

Genes:
  JL193_15075: glycoside hydrolase family 3 protein [K01207; EC 3.2.1.52]
  JL193_13610: serine hydrolase [K01207; EC 3.2.1.52]
  JL193_06345: M56 family metallopeptidase [K02172]
  JL193_04935: energy transducer TonB [K02172]
  JL193_04950: BlaI/MecI/CopY family transcriptional regulator [K02171]
  JL193_06340: BlaI/MecI/CopY family transcriptional regulator [K02171]
  JL193_16860: serine hydrolase [K17836; EC 3.5.2.6]
  JL193_10500: TolC family protein [K12340]
  JL193_10750: TolC family protein [K12340]
  JL193_07725: transglycosylase domain-containing protein [K05366; EC 2.4.99.28, 3.4.16.4]
  mrdA (JL193_11825): penicillin-binding protein 2 [K05515; EC 3.4.16.4]
  JL193_05910: transpeptidase family protein [K03587; EC 3.4.16.4]
  blaOXA (JL193_14245): class D beta-lactamase [K17838; EC 3.5.2.6]

Modules complete in this genome:
  beta-Lactam resistance, Bla system (M00627)
